Pathway: Novobiocin biosynthesis - Heliomicrobium modesticaldum
KEGG pathway hmo00401
Organism: Heliomicrobium modesticaldum (Prokaryotes > Bacteria > Clostridia > Heliomicrobium)
Projected from a reference pathway through KEGG orthologs, so not all of it need apply to this organism.
Class: Metabolism > Biosynthesis of other secondary metabolites

## Reactions
* L-Tyrosine <=> 3-(4-Hydroxyphenyl)pyruvate. L-Tyrosine + 2-Oxoglutarate <=> 3-(4-Hydroxyphenyl)pyruvate + L-Glutamate (R00734, EC 2.6.1.1, 2.6.1.9). Catalysed by aspartate aminotransferase: aspB (HM1_1327); histidinol-phosphate aminotransferase: hisC (HM1_3049); aspartate aminotransferase: aspB (HM1_1642).
* Prephenate => 3-(4-Hydroxyphenyl)pyruvate. Prephenate + NAD+ <=> 3-(4-Hydroxyphenyl)pyruvate + CO2 + NADH + H+ (R01728, EC 1.3.1.12). Catalysed by prephenate dehydrogenase: tyrA (HM1_1926).
